Lysosome - Enterococcus innesii
KEGG pathway eie04142
Organism: Enterococcus innesii (Prokaryotes > Bacteria > Bacilli > Enterococcus)
Derived from the reference map by orthology, which does not show that the pathway is active here.
Class: Cellular Processes > Transport and catabolism

Lysosomes are membrane-delimited organelles in animal cells serving as the cell's main digestive compartment to which all sorts of macromolecules are delivered for degradation. They contain more than 40 hydrolases in an acidic environment (pH of about 5). After synthesis in the ER, lysosomal enzymes are decorated with mannose-6-phosphate residues, which are recognized by mannose-6-phosphate receptors in the trans-Golgi network. They are packaged into clathrin-coated vesicles and are transported to late endosomes. Substances for digestion are acquired by the lysosomes via a series of processes including endocytosis, phagocytosis, and autophagy.

## Genes
- ENLAB_05040: membrane protein [K24915]
- ENLAB_10820: alpha-L-fucosidase [K01206; EC 3.2.1.51]
- ENLAB_12560: alpha-L-fucosidase [K01206; EC 3.2.1.51]
- ENLAB_12600: alpha-L-fucosidase [K01206; EC 3.2.1.51]
- fuc1 (ENLAB_22670): alpha-L-fucosidase [K01206; EC 3.2.1.51]
- ENLAB_12580: hypothetical protein [K12373; EC 3.2.1.52]
- ENLAB_12620: hypothetical protein [K12373; EC 3.2.1.52]
- ENLAB_23150: N(4)-(beta-N-acetylglucosaminyl)-L-asparaginase [K01444; EC 3.5.1.26]
